# Arginine biosynthesis - Neisseria gonorrhoeae NCCP11945
KEGG pathway ngk00220
Organism: Neisseria gonorrhoeae NCCP11945 (Prokaryotes > Bacteria > Betaproteobacteria > Neisseria)
Genes are placed on KEGG's reference pathway by orthology. The organism may not use every step.
Class: Metabolism > Amino acid metabolism

[Ornithine biosynthesis, glutamate => ornithine (module M00028, complete in this genome)]
(1) L-Glutamate => N-Acetyl-L-glutamate. Acetyl-CoA + L-Glutamate <=> CoA + N-Acetyl-L-glutamate (R00259, EC 2.3.1.1). Catalysed by glutamate N-acetyltransferase / amino-acid N-acetyltransferase: NGK_1981; amino-acid N-acetyltransferase: NGK_0035.
(2) N-Acetyl-L-glutamate => N-Acetyl-L-glutamate 5-phosphate. ATP + N-Acetyl-L-glutamate <=> ADP + N-Acetyl-L-glutamate 5-phosphate (R02649, EC 2.7.2.8). Catalysed by acetylglutamate kinase: NGK_0964.
(3) N-Acetyl-L-glutamate 5-phosphate => N-Acetyl-L-glutamate 5-semialdehyde. N-Acetyl-L-glutamate 5-semialdehyde + Orthophosphate + NADP+ <=> N-Acetyl-L-glutamate 5-phosphate + NADPH + H+ (R03443, EC 1.2.1.38). Catalysed by N-acetyl-gamma-glutamyl-phosphate reductase: NGK_0164.
(4) N-Acetyl-L-glutamate 5-semialdehyde => N-Acetylornithine. N-Acetylornithine + 2-Oxoglutarate <=> N-Acetyl-L-glutamate 5-semialdehyde + L-Glutamate (R02283, EC 2.6.1.11). Catalysed by acetylornithine/N-succinyldiaminopimelate aminotransferase: NGK_1267.
(5) N-Acetylornithine <=> L-Ornithine. N-Acetylornithine + L-Glutamate <=> L-Ornithine + N-Acetyl-L-glutamate (R02282, EC 2.3.1.35). Catalysed by glutamate N-acetyltransferase / amino-acid N-acetyltransferase: NGK_1981.

[Arginine biosynthesis, ornithine => arginine (module M00844, complete in this genome)]
(1) Carbamoyl phosphate + L-Ornithine => L-Citrulline. Carbamoyl phosphate + L-Ornithine <=> Orthophosphate + L-Citrulline (R01398, EC 2.1.3.3). Catalysed by ornithine carbamoyltransferase: NGK_0277.
(2) L-Citrulline + L-Aspartate => N-(L-Arginino)succinate. ATP + L-Citrulline + L-Aspartate <=> AMP + Diphosphate + N-(L-Arginino)succinate (R01954, EC 6.3.4.5). Catalysed by argininosuccinate synthase: NGK_2284.
(3) N-(L-Arginino)succinate => L-Arginine + Fumarate. N-(L-Arginino)succinate <=> Fumarate + L-Arginine (R01086, EC 4.3.2.1). Catalysed by argininosuccinate lyase: NGK_0354, NGK_0353.

[Further reactions]
- Ammonia => L-Glutamine. ATP + L-Glutamate + Ammonia <=> ADP + Orthophosphate + L-Glutamine (R00253, EC 6.3.1.2). Catalysed by glutamine synthetase: NGK_1904.
- L-Glutamate <=> Ammonia. L-Glutamate + NAD+ + H2O <=> 2-Oxoglutarate + Ammonia + NADH + H+ (R00243, EC 1.4.1.2). Catalysed by glutamate dehydrogenase: NGK_0734.
- L-Glutamate <=> Ammonia. L-Glutamate + NADP+ + H2O <=> 2-Oxoglutarate + Ammonia + NADPH + H+ (R00248, EC 1.4.1.4). Catalysed by glutamate dehydrogenase (NADP+): NGK_1591.
- 2-Oxoglutarate => L-Glutamate. L-Alanine + 2-Oxoglutarate <=> Pyruvate + L-Glutamate (R00258, EC 2.6.1.2). Catalysed by alanine-synthesizing transaminase: NGK_0738.
- 2-Oxoglutarate => L-Glutamate. L-Aspartate + 2-Oxoglutarate <=> Oxaloacetate + L-Glutamate (R00355, EC 2.6.1.1). Catalysed by aspartate aminotransferase: NGK_1713.

[Modules complete in this genome]
- Ornithine biosynthesis, glutamate => ornithine (M00028)
- Arginine biosynthesis, ornithine => arginine (M00844)
